Lysine metabolism in Geobacillus vulcani PSS1
Subsystem of AGORA2 Geobacillus vulcani PSS1, a genome-scale metabolic model of Geobacillus vulcani PSS1, version 2.01. It holds 10 reactions and 10 genes.
Reactions are grouped by the subsystem they have in other AGORA2 strains.

- N2-Acetyl-L-aminoadipyl-delta-phosphate + NADPH => N2-Acetyl-L-aminoadipate semialdehyde + NADP+ + phosphate in the cytoplasm. Lysine biosynthesis AAA pathway 2/AcetylCoA to Lysine, encoded by g.241237.CDS.3069. MetaNetX MNXR22677.
- 5-Aminopentanamide + H2O => 5-Aminopentanoate + Ammonium in the cytoplasm. 5-Aminopentanamide amidohydrolase (EC 3.5.1.30), encoded by g.241237.CDS.2289 or g.241237.CDS.2289. MetaNetX MNXR93751.
- H2O + N6-Acetyl-LL-2,6-diaminoheptanedioate => LL-2,6-Diaminoheptanedioate + Acetate in the cytoplasm. N-acetyl-L,L-diaminopimelate deacetylase irreversible, encoded by g.241237.CDS.3267 or g.241237.CDS.3211 or g.241237.CDS.752.
- LL-2,6-Diaminoheptanedioate <=> meso-2,6-Diaminoheptanedioate in the cytoplasm. diaminopimelate epimerase (EC 5.1.1.7), encoded by g.241237.CDS.1478. MetaNetX MNXR1432.
- meso-2,6-Diaminoheptanedioate + H+ => CO2 + L-lysine in the cytoplasm. diaminopimelate decarboxylase (EC 4.1.1.20), encoded by g.241237.CDS.1952. MetaNetX MNXR1430.
- H+ + L-lysine => 1,5-Diaminopentane + CO2 in the cytoplasm. lysine decarboxylase (EC 4.1.1.18), encoded by g.241237.CDS.1154 or g.241237.CDS.3258. MetaNetX MNXR3346.
- 2,3-Dihydrodipicolinate + H+ + NADPH <=> NADP+ + 2,3,4,5-Tetrahydrodipicolinate in the cytoplasm. Dihydrodipicolinate reductase (NADPH), reversible (EC 1.3.1.26), no gene assigned.
- L-glutamate + H2O + H+ + 2,3,4,5-Tetrahydrodipicolinate => LL-2,6-Diaminoheptanedioate + 2-Oxoglutarate in the cytoplasm. L,L-diaminopimelate aminotransferase (irreversible), no gene assigned.
- 2-Oxoglutarate + N6-Acetyl-LL-2,6-diaminoheptanedioate <=> N Acetyl L 2 amino 6 oxopimelate + L-glutamate in the cytoplasm. Acetyl-L,L-diaminopimelate aminotransferase (EC 2.6.1.-), encoded by g.241237.CDS.136. MetaNetX MNXR36038.
- L-2-Amino-6-oxopimelate => H2O + H+ + 2,3,4,5-Tetrahydrodipicolinate in the cytoplasm. L-2-Amino-6-oxopimelate conversion to 2,3,4,5-Tetrahydrodipicolinate (spontaneous), no gene assigned. MetaNetX MNXR15641.

Genes: g.241237.CDS.3069, g.241237.CDS.136, g.241237.CDS.2289, g.241237.CDS.3267, g.241237.CDS.3211, g.241237.CDS.752, g.241237.CDS.1952, g.241237.CDS.1478, g.241237.CDS.1154, g.241237.CDS.3258